Pathway: Integrated stress response (ISR) signaling pathway - Danio aesculapii (panther danio)
KEGG pathway daes04156
Organism: Danio aesculapii (panther danio) (Eukaryotes > Animals > Fishes > Cypriniformes)
Derived from the reference map by orthology, which does not show that the pathway is active here.
Only part of this genome's gene assignments is listed here.
Class: Cellular Processes > Cell growth and death

Genes:
* eif2s1b (130213635): translation initiation factor 2 subunit 1 [K03237]
* eif2s1a (130245035): translation initiation factor 2 subunit 1 [K03237]
* eif2b3 (130245251): translation initiation factor eIF-2B subunit gamma [K03241]
* eif2b4 (130247824): translation initiation factor eIF-2B subunit delta [K03680]
* eif2b2 (130247609): translation initiation factor eIF-2B subunit beta [K03754]
* hspa9 (130240828): molecular chaperone DnaK [K04043]
* hspd1 (130235097): chaperonin GroEL [K04077; EC 5.6.1.7]
* atf4b (130221095): cyclic AMP-dependent transcription factor ATF-4 [K04374]
* atf4a (130230330): cyclic AMP-dependent transcription factor ATF-4 [K04374]
* ddit3 (130231200): DNA damage-inducible transcript 3 [K04452]
* hdr (130229173): tumor necrosis factor receptor superfamily member 10A/B [K04722]
* ppp1caa (130221229): serine/threonine-protein phosphatase PP1 catalytic subunit [K06269; EC 3.1.3.16]
* ppp1cc (130228777): serine/threonine-protein phosphatase PP1 catalytic subunit [K06269; EC 3.1.3.16]
* ppp1cab (130239050): serine/threonine-protein phosphatase PP1 catalytic subunit [K06269; EC 3.1.3.16]
* ppp1cb (130244402): serine/threonine-protein phosphatase PP1 catalytic subunit [K06269; EC 3.1.3.16]
* mtor (130233292): serine/threonine-protein kinase mTOR [K07203; EC 2.7.11.1]
* chac1 (130213796): glutathione-specific gamma-glutamylcyclotransferase [K07232; EC 4.3.2.7]
* chac2 (130238181): glutathione-specific gamma-glutamylcyclotransferase [K07232; EC 4.3.2.7]
* mlst8 (130238927): target of rapamycin complex subunit LST8 [K08266]
* ddit4 (130238955): DNA-damage-inducible transcript 4 [K08270]
* gabarapl2 (130219520): GABA(A) receptor-associated protein [K08341]
* gabarapa (130229091): GABA(A) receptor-associated protein [K08341]
* gabarapb (130232474): GABA(A) receptor-associated protein [K08341]
* zgc:92606 (130243773): GABA(A) receptor-associated protein [K08341]
* eif2ak3 (130239450): eukaryotic translation initiation factor 2-alpha kinase 3 [K08860; EC 2.7.11.1]
* hspa5 (130228767): endoplasmic reticulum chaperone BiP [K09490; EC 5.6.1.10]
* pmaip1 (130236280): phorbol-12-myristate-13-acetate-induced protein 1 [K10131]
* telo2 (130218697): telomere length regulation protein [K11137]
* akt1s1 (130221219): proline-rich AKT1 substrate 1 [K16184]
* eif2ak1 (130238000): eukaryotic translation initiation factor 2-alpha kinase 1 [K16194; EC 2.7.11.1]
* ppp1r15b (130237152): protein phosphatase 1 regulatory subunit 15B [K17558]
* ppp1r15b (130245790): protein phosphatase 1 regulatory subunit 15B [K17558]
* grb10b (130243123): growth factor receptor-bound protein 10 [K20064]
* si:dkeyp-97e7.9 (130237643): DEP domain-containing mTOR-interacting protein [K20402]
* deptor (130242919): DEP domain-containing mTOR-interacting protein [K20402]
* tti1 (130217485): TELO2-interacting protein 1 [K20403]
* chchd2 (130241706): coiled-coil-helix-coiled-coil-helix domain-containing protein 2 [K22758]
* chchd10 (130214549): coiled-coil-helix-coiled-coil-helix domain-containing protein 10 [K22759]
* oma1 (130247633): metalloendopeptidase OMA1, mitochondrial [K23010; EC 3.4.24.-]
